Clusters of the STRING functional association network
Organism: Barnesiella viscericola DSM 18177

Mostly uncharacterized, incl. LOG family, and TatD related DNase: AHF11539.1, AHF11668.1, AHF12011.1, AHF12012.1, AHF12220.1, AHF12221.1, AHF13725.1, AHF13726.1, AHF12549.1, AHF12662.1, rnpA, AHF12664.1, AHF13827.1, AHF12665.1, AHF13028.1, AHF13257.1, AHF13507.1
Mostly uncharacterized, incl. Acid-thiol ligase activity, and Lipopolysaccharide-assembly: AHF11539.1, AHF11668.1, AHF12011.1, AHF12012.1, AHF12220.1, AHF12221.1, AHF13725.1, AHF13726.1, AHF12549.1, AHF13028.1, AHF13257.1, AHF13507.1
Mixed, incl. START-like domain superfamily, and Response to toxic substance: AHF11539.1, AHF12011.1, AHF12012.1, AHF13028.1, AHF13507.1
Mixed, incl. LOG family, and TatD related DNase: AHF12662.1, rnpA, AHF12664.1, AHF13827.1, AHF12665.1
Ubiquinone and other terpenoid-quinone biosynthesis, and PD-(D/E)XK endonuclease-like domain superfamily: AHF11698.1, AHF12022.1, AHF12182.1, AHF13140.1, AHF13449.1, AHF13452.1, menD, menB, AHF13455.1, AHF13456.1
Ubiquinone and other terpenoid-quinone biosynthesis: AHF13452.1, menD, menB, AHF13455.1, AHF13456.1
PD-(D/E)XK endonuclease-like domain superfamily, and RNA methyltransferase activity: AHF11698.1, AHF12022.1, AHF12182.1, AHF13140.1, AHF13449.1
Peptidase S26, and RNA-DNA hybrid ribonuclease activity: rnhB, AHF12640.1, AHF13819.1, AHF12642.1, AHF13820.1
Mixed, incl. AAA domain, and 50S ribosomal protein L30e-like: AHF13641.1, AHF13642.1, AHF12002.1, AHF12003.1, AHF12004.1
Rhomboid family, and Peptidase M3A/M3B: AHF12722.1, AHF13844.1, AHF12723.1, AHF12724.1, AHF12725.1
Mostly uncharacterized, incl. PhoU domain, and mRNA binding: AHF12280.1, AHF12282.1, AHF12283.1, AHF12284.1, AHF12728.1, AHF12729.1, AHF12730.1, AHF12732.1, AHF13845.1, AHF12733.1, AHF12734.1, AHF12735.1, AHF12736.1
Mixed, incl. Aminoacyltransferase activity, and Polysaccharide biosynthesis protein: AHF12732.1, AHF13845.1, AHF12733.1, AHF12734.1, AHF12735.1, AHF12736.1
Mixed, incl. TonB-dependent outer membrane protein, SusC/RagA, and Tetratricopeptide-like helical domain superfamily: AHF11512.1, AHF13513.1, AHF13514.1, AHF13515.1, AHF13516.1, AHF11515.1, AHF11516.1, AHF11517.1, AHF11518.1, AHF13517.1, AHF11586.1, AHF11716.1, AHF11723.1, AHF11784.1, AHF11785.1, AHF11787.1, AHF13588.1, AHF11930.1, AHF11932.1, AHF11933.1, AHF11939.1, AHF11945.1, AHF11951.1, AHF11952.1, AHF13624.1, AHF13626.1, AHF11969.1, AHF11970.1, AHF13679.1, AHF12116.1, AHF12127.1, AHF13695.1, AHF12128.1, AHF12129.1, AHF12130.1, AHF13697.1, AHF12183.1, AHF12185.1, AHF13729.1, AHF12238.1, AHF13730.1, AHF12239.1, AHF12379.1, AHF12451.1, AHF13792.1, AHF13860.1, AHF12943.1, AHF12971.1, AHF12997.1, AHF12998.1, AHF12999.1, AHF13000.1, AHF13911.1, AHF13001.1, AHF13912.1, AHF13214.1, AHF13269.1, AHF13270.1, AHF13273.1, AHF13316.1
Mixed, incl. TonB-dependent outer membrane protein, SusC/RagA, and Tetratricopeptide-like helical domain superfamily: AHF11512.1, AHF13513.1, AHF13514.1, AHF13515.1, AHF13516.1, AHF11515.1, AHF11516.1, AHF11517.1, AHF11518.1, AHF13517.1, AHF11784.1, AHF11785.1, AHF13588.1, AHF11930.1, AHF11932.1, AHF11933.1, AHF11951.1, AHF11952.1, AHF13624.1, AHF11969.1, AHF11970.1, AHF13679.1, AHF12127.1, AHF13695.1, AHF12128.1, AHF12129.1, AHF12130.1, AHF12183.1, AHF12185.1, AHF13729.1, AHF12238.1, AHF13730.1, AHF12239.1, AHF13860.1, AHF12997.1, AHF12998.1, AHF12999.1, AHF13000.1, AHF13911.1, AHF13001.1, AHF13912.1, AHF13214.1
Mixed, incl. TonB-dependent outer membrane protein, SusC/RagA, and SusD family: AHF11515.1, AHF11516.1, AHF11517.1, AHF11518.1, AHF13517.1, AHF11932.1, AHF11933.1, AHF11951.1, AHF11952.1, AHF11969.1, AHF11970.1, AHF12127.1, AHF13695.1, AHF12128.1, AHF12129.1, AHF12130.1, AHF13729.1, AHF12238.1, AHF13730.1, AHF12239.1, AHF12997.1, AHF12998.1, AHF12999.1, AHF13000.1, AHF13911.1, AHF13001.1, AHF13912.1, AHF13214.1
Mixed, incl. TonB-dependent outer membrane protein, SusC/RagA, and SusD family: AHF11515.1, AHF11516.1, AHF11517.1, AHF11518.1, AHF13517.1, AHF11932.1, AHF11933.1, AHF11951.1, AHF11952.1, AHF11969.1, AHF11970.1, AHF12127.1, AHF13695.1, AHF12128.1, AHF12129.1, AHF12130.1, AHF13729.1, AHF12238.1, AHF13730.1, AHF12239.1, AHF13214.1
L28p-like, and Structural constituent of ribosome: rpsT, rplU, rpmA, rpmE2, rpmB, rpmG
TonB-dependent outer membrane protein, SusC/RagA, and SusD family: AHF11515.1, AHF11516.1, AHF11517.1, AHF11518.1, AHF13517.1, AHF11951.1, AHF11952.1, AHF11969.1, AHF11970.1, AHF12127.1, AHF13695.1, AHF12128.1, AHF12129.1, AHF12130.1, AHF13214.1
SusD family, and TonB-dependent outer membrane protein, SusC/RagA: AHF11515.1, AHF11516.1, AHF11517.1, AHF11518.1, AHF13517.1, AHF11951.1, AHF11952.1, AHF11969.1, AHF11970.1, AHF13214.1
PKD/Chitinase domain, and SusD family: AHF11515.1, AHF11516.1, AHF11517.1, AHF11518.1, AHF13517.1
Mixed, incl. SusD-like, and Cytosolic endo-beta-N-acetylglucosaminidase: AHF12127.1, AHF13695.1, AHF12128.1, AHF12129.1, AHF12130.1
Vitamin transport, and SusD-like: AHF11932.1, AHF11933.1, AHF12238.1, AHF13730.1, AHF12239.1
Mixed, incl. Biopolymer transport protein ExbD/TolR, and TonB, C-terminal: AHF12997.1, AHF12998.1, AHF12999.1, AHF13000.1, AHF13001.1, AHF13912.1
Parallel beta-helix repeats, and Subtilase family: AHF11512.1, AHF13513.1, AHF13514.1, AHF13515.1, AHF13516.1, AHF13588.1, AHF11930.1, AHF13624.1, AHF13679.1, AHF13860.1
Parallel beta-helix repeats: AHF11512.1, AHF13513.1, AHF13514.1, AHF13515.1, AHF13516.1
Mixed, incl. Beta-N-acetylglucosaminidase, and Porin domain superfamily: AHF11586.1, AHF11716.1, AHF11723.1, AHF11787.1, AHF11939.1, AHF11945.1, AHF13626.1, AHF12116.1, AHF13697.1, AHF12379.1, AHF12451.1, AHF13792.1, AHF12943.1, AHF12971.1, AHF13269.1, AHF13270.1, AHF13273.1, AHF13316.1
Mixed, incl. Beta-N-acetylglucosaminidase, and tRNA 3-end processing: AHF11586.1, AHF11716.1, AHF11723.1, AHF11939.1, AHF11945.1, AHF13626.1, AHF13697.1, AHF12379.1, AHF12451.1, AHF13792.1, AHF12943.1, AHF12971.1
Beta-N-acetylglucosaminidase, and Leucine-rich repeat domain superfamily: AHF11723.1, AHF11939.1, AHF13697.1, AHF12379.1, AHF13792.1, AHF12943.1
Mixed, incl. Ion channel, and MFS_1 like family: AHF11787.1, AHF12116.1, AHF13269.1, AHF13270.1, AHF13273.1
Mostly uncharacterized, incl. Protein of unknown function DUF4465, and WYL domain: AHF13700.1, AHF13718.1, AHF13719.1, AHF12201.1, AHF12202.1, AHF13770.1, AHF12441.1, AHF12442.1, AHF12443.1, AHF12444.1, AHF13825.1, AHF12707.1, AHF12815.1, AHF13866.1, AHF13867.1, AHF13139.1, AHF13141.1
Mixed, incl. Protein of unknown function DUF4465, and WYL domain: AHF13700.1, AHF13718.1, AHF13719.1, AHF12201.1, AHF12202.1, AHF13770.1, AHF12441.1, AHF12442.1, AHF12443.1, AHF12444.1, AHF13825.1, AHF12707.1
Mixed, incl. Protein of unknown function DUF4465, and WYL domain: AHF13770.1, AHF12441.1, AHF12442.1, AHF12443.1, AHF12444.1, AHF13825.1, AHF12707.1
Mixed, incl. Right handed beta helix domain, and Regulation of pH: nhaA, AHF11704.1, AHF11705.1, AHF13562.1, AHF13563.1, AHF11713.1, AHF11714.1
Mixed, incl. Starch binding, and SusD family: AHF11529.1, AHF11530.1, AHF11993.1, AHF13688.1, AHF12155.1, AHF12168.1, AHF12233.1, AHF12244.1, AHF13731.1, AHF13746.1, AHF12317.1, AHF12614.1, AHF12615.1, AHF12616.1, AHF12617.1, AHF12618.1, AHF13817.1, AHF12619.1, AHF13818.1, AHF12620.1, AHF12621.1, AHF12622.1, AHF12623.1, AHF12624.1, AHF13826.1, AHF12787.1, AHF12788.1, AHF13887.1, AHF12877.1, AHF12878.1, pdxJ, AHF13900.1, AHF13123.1, AHF13124.1, AHF13930.1, AHF13931.1, AHF13208.1, AHF13303.1, AHF13304.1, AHF13958.1, AHF13482.1, AHF14008.1, AHF13483.1, AHF14009.1, AHF13484.1
Mixed, incl. Starch binding, and SusD family: AHF11529.1, AHF11530.1, AHF12155.1, AHF12244.1, AHF13731.1, AHF13746.1, AHF12614.1, AHF12615.1, AHF12616.1, AHF12617.1, AHF12618.1, AHF13817.1, AHF12619.1, AHF13818.1, AHF12620.1, AHF12621.1, AHF12622.1, AHF12623.1, AHF12624.1, AHF13826.1, AHF12787.1, AHF12788.1, AHF13123.1, AHF13124.1, AHF13930.1, AHF13931.1, AHF13303.1, AHF13304.1, AHF13958.1, AHF13482.1, AHF14008.1, AHF13483.1, AHF14009.1, AHF13484.1
Mixed, incl. Starch binding, and SusD family: AHF11529.1, AHF11530.1, AHF12155.1, AHF12244.1, AHF13731.1, AHF12787.1, AHF12788.1, AHF13123.1, AHF13124.1, AHF13930.1, AHF13931.1, AHF13303.1, AHF13304.1, AHF13958.1, AHF13482.1, AHF14008.1, AHF13483.1, AHF14009.1, AHF13484.1
Mixed, incl. Starch binding, and Peptidase M56: AHF11529.1, AHF11530.1, AHF12244.1, AHF13731.1, AHF12787.1, AHF12788.1, AHF13123.1, AHF13124.1, AHF13930.1, AHF13931.1, AHF13303.1, AHF13304.1, AHF13958.1
Collagen, and Proton-transporting V-type ATPase complex: AHF12787.1, AHF12788.1, AHF13303.1, AHF13304.1, AHF13958.1
Mixed, incl. Starch binding, and Fimbrillin-like: AHF12155.1, AHF13482.1, AHF14008.1, AHF13483.1, AHF14009.1, AHF13484.1
Mixed, incl. Endonuclease/Exonuclease/phosphatase family, and Alpha-N-acetylglucosaminidase: AHF12614.1, AHF12615.1, AHF12616.1, AHF12617.1, AHF12618.1, AHF13817.1, AHF12619.1, AHF13818.1, AHF12620.1, AHF12621.1, AHF12622.1, AHF12623.1, AHF12624.1
